Fructose and mannose metabolism - Sphingobacterium mizutaii
KEGG pathway smiz00051
Organism: Sphingobacterium mizutaii (Prokaryotes > Bacteria > Bacteroidota > Sphingobacterium)
Derived from the reference map by orthology, which does not show that the pathway is active here.
Only part of this genome's gene assignments is listed here.
Class: Metabolism > Carbohydrate metabolism

GDP-Man biosynthesis, Fru-6P => GDP-Man (module M01000, complete in this genome)
1. D-Fructose 6-phosphate <=> D-Mannose 6-phosphate. D-Mannose 6-phosphate <=> D-Fructose 6-phosphate (R00772, EC 5.3.1.8). Catalysed by mannose-6-phosphate isomerase: algA_1 (4412673_00835).
2. D-Mannose 6-phosphate <=> D-Mannose 1-phosphate (R01818, EC 5.4.2.8). Catalysed by phosphomannomutase: algC (4412673_02923).
3. D-Mannose 1-phosphate => GDP-mannose. GTP + D-Mannose 1-phosphate <=> Diphosphate + GDP-mannose (R00885, EC 2.7.7.13). Catalysed by mannose-1-phosphate guanylyltransferase: algA_2 (4412673_03849).

GDP-L-Fuc biosynthesis, GDP-Man => GDP-L-Fuc (module M01016, complete in this genome)
1. GDP-mannose => GDP-4-dehydro-6-deoxy-D-mannose. GDP-mannose <=> GDP-4-dehydro-6-deoxy-D-mannose + H2O (R00888, EC 4.2.1.47). Catalysed by GDPmannose 4,6-dehydratase: gmd (4412673_03336).
2. GDP-4-dehydro-6-deoxy-D-mannose => GDP-L-fucose. GDP-L-fucose + NADP+ <=> GDP-4-dehydro-6-deoxy-D-mannose + NADPH + H+ (R05692, EC 1.1.1.271). Catalysed by GDP-L-fucose synthase: fcl (4412673_00338).

Further reactions
* D-Fructose 6-phosphate => D-Fructose 1,6-bisphosphate. ATP + D-Fructose 6-phosphate <=> ADP + D-Fructose 1,6-bisphosphate (R00756, EC 2.7.1.11). Catalysed by 6-phosphofructokinase 1: pfkA_1 (4412673_00167), pfkA_2 (4412673_02880).
* D-Fructose 1,6-bisphosphate => D-Fructose 6-phosphate. D-Fructose 1,6-bisphosphate + H2O <=> D-Fructose 6-phosphate + Orthophosphate (R00762, EC 3.1.3.11). Catalysed by fructose-1,6-bisphosphatase I: fbp (4412673_01857).
* D-Fructose 1,6-bisphosphate <=> D-Glyceraldehyde 3-phosphate. D-Fructose 1,6-bisphosphate <=> Glycerone phosphate + D-Glyceraldehyde 3-phosphate (R01068, EC 4.1.2.13). Catalysed by fructose-bisphosphate aldolase, class II: fba (4412673_01875); fructose-bisphosphate aldolase, class I: fbaB (4412673_02479).
* D-Glyceraldehyde 3-phosphate <=> Glycerone phosphate (R01015, EC 5.3.1.1). Catalysed by triosephosphate isomerase (TIM): pgk_tpi (4412673_02257).
* D-Fructose 1-phosphate <=> Glycerone phosphate + D-Glyceraldehyde (R02568, EC 4.1.2.13). Catalysed by fructose-bisphosphate aldolase, class II: fba; fructose-bisphosphate aldolase, class I: fbaB.
* Fructan => D-Fructose. Fructan(n+1) + H2O <=> D-Fructose + Fructan(n) (R00879, EC 3.2.1.80). Catalysed by fructan beta-fructosidase: sacC (4412673_02469).
* L-Rhamnose <=> L-Rhamnulose (R02437, EC 5.3.1.14). Catalysed by L-rhamnose isomerase / sugar isomerase: 4412673_03242.
* 2,4-Diketo-3-deoxy-L-fuconate => (S)-Lactate. 2,4-Diketo-3-deoxy-L-fuconate + H2O <=> (S)-Lactate + Pyruvate (R10691, EC 3.7.1.26). Catalysed by 2,4-didehydro-3-deoxy-L-rhamnonate hydrolase: 4412673_01330.
* alpha-D-Glucose <=> D-Fructose (R00878, EC 5.3.1.5). Catalysed by xylose isomerase: xylA (4412673_03031).
* L-Fucose <=> L-Fuculose (R03163, EC 5.3.1.25, 5.3.1.3). Catalysed by L-fucose/D-arabinose isomerase: fucI (4412673_01335).
* D-Allose 6-phosphate <=> D-Allulose 6-phosphate (R09030, EC 5.3.1.6). Catalysed by ribose 5-phosphate isomerase B: rpiB (4412673_00710).
* L-Fucose => L-Fucono-1,5-lactone. L-Fucose + NAD+ <=> L-Fucono-1,5-lactone + NADH + H+ (R08926, EC 1.1.1.122). Catalysed by D-threo-aldose 1-dehydrogenase: fdh (4412673_01909).
* L-Fucono-1,5-lactone => L-Fuconate. L-Fucono-1,5-lactone + H2O <=> L-Fuconate (R10689, EC 3.1.1.120). Catalysed by L-fucono-1,5-lactonase: 4412673_01331.
* beta-L-Fucopyranose => L-Fucono-1,5-lactone. beta-L-Fucopyranose + NADP+ <=> L-Fucono-1,5-lactone + NADPH + H+ (R13105, EC 1.1.1.435). Catalysed by L-fucose dehydrogenase: fabG_1 (4412673_01332).

Modules complete in this genome
* GDP-L-Fuc biosynthesis, GDP-Man => GDP-L-Fuc (M01016)
* GDP-Man biosynthesis, Fru-6P => GDP-Man (M01000)
